L-proline degradation into L-glutamate in Allobosea caraganae

Class: Amino-acid degradation. Proteins placed by automatic annotation (unreviewed entries).

Sub-pathway: L-glutamate from L-proline
Step 2 of 2: L-glutamate gamma-semialdehyde dehydrogenase (EC 1.2.1.88); proline dehydrogenase (EC 1.5.5.2). Genes: DWE98_22865 (A0A370L0K7)
  L-glutamate 5-semialdehyde + NAD(+) + H2O = L-glutamate + NADH + 2 H(+) [RHEA:30235]
  L-proline + a quinone = (S)-1-pyrroline-5-carboxylate + a quinol + H(+) [RHEA:23784]
